# Citrate cycle (TCA cycle) - Methylobacterium aquaticum
KEGG pathway maqu00020
Organism: Methylobacterium aquaticum (Prokaryotes > Bacteria > Alphaproteobacteria > Methylobacterium)
The steps and any description are KEGG's general ones. This genome's genes are matched to them by orthology.
Class: Metabolism > Carbohydrate metabolism

Citrate cycle (TCA cycle, Krebs cycle) (module M00009, complete in this genome)
1. Acetyl-CoA + Oxaloacetate <=> Citrate. Citrate + CoA <=> Acetyl-CoA + H2O + Oxaloacetate (R00351, EC 2.3.3.1). Catalysed by citrate synthase: gltA (Maq22A_c13015).
2. Citrate <=> Isocitrate. Citrate <=> cis-Aconitate + H2O (R01325, EC 4.2.1.3). Catalysed by aconitate hydratase A / 2-methylisocitrate dehydratase: acnA (Maq22A_c15955). Then: Isocitrate <=> cis-Aconitate + H2O (R01900, EC 4.2.1.3). Catalysed by aconitate hydratase A / 2-methylisocitrate dehydratase: acnA. Alternatively: Citrate <=> Isocitrate (R01324, EC 4.2.1.3). Catalysed by aconitate hydratase A / 2-methylisocitrate dehydratase: acnA.
3. Isocitrate => 2-Oxoglutarate. Isocitrate + NADP+ <=> Oxalosuccinate + NADPH + H+ (R01899, EC 1.1.1.42). Catalysed by isocitrate dehydrogenase: icd (Maq22A_c12150). Then: Oxalosuccinate <=> 2-Oxoglutarate + CO2 (R00268, EC 1.1.1.42). Catalysed by isocitrate dehydrogenase: icd. Alternatively: Isocitrate + NADP+ <=> 2-Oxoglutarate + CO2 + NADPH + H+ (R00267, EC 1.1.1.42). Catalysed by isocitrate dehydrogenase: icd.
4. 2-Oxoglutarate + Enzyme N6-(lipoyl)lysine => [Dihydrolipoyllysine-residue succinyltransferase] S-succinyldihydrolipoyllysine. 2-Oxoglutarate + Thiamin diphosphate <=> 3-Carboxy-1-hydroxypropyl-ThPP + CO2 (R00621, EC 1.2.4.2). Catalysed by 2-oxoglutarate dehydrogenase E1 component: sucA (Maq22A_c11305). Then: 3-Carboxy-1-hydroxypropyl-ThPP + Enzyme N6-(lipoyl)lysine <=> [Dihydrolipoyllysine-residue succinyltransferase] S-succinyldihydrolipoyllysine + Thiamin diphosphate (R03316, EC 1.2.4.2). Catalysed by 2-oxoglutarate dehydrogenase E1 component: sucA. Alternatively: 2-Oxoglutarate + Enzyme N6-(lipoyl)lysine <=> [Dihydrolipoyllysine-residue succinyltransferase] S-succinyldihydrolipoyllysine + CO2 (R01700, EC 1.2.4.2). Catalysed by 2-oxoglutarate dehydrogenase E1 component: sucA.
5. [Dihydrolipoyllysine-residue succinyltransferase] S-succinyldihydrolipoyllysine <=> Succinyl-CoA + Enzyme N6-(dihydrolipoyl)lysine. Succinyl-CoA + Enzyme N6-(dihydrolipoyl)lysine <=> CoA + [Dihydrolipoyllysine-residue succinyltransferase] S-succinyldihydrolipoyllysine (R02570, EC 2.3.1.61). Catalysed by 2-oxoglutarate dehydrogenase E2 component (dihydrolipoamide succinyltransferase): aceF (Maq22A_c11300).
6. Enzyme N6-(dihydrolipoyl)lysine <=> Enzyme N6-(lipoyl)lysine. Enzyme N6-(dihydrolipoyl)lysine + NAD+ <=> Enzyme N6-(lipoyl)lysine + NADH + H+ (R07618, EC 1.8.1.4). Catalysed by dihydrolipoyl dehydrogenase: lpd (Maq22A_c11290), lpd (Maq22A_c13020), lpd (Maq22A_c16975), lpd (Maq22A_c19030), lpd (Maq22A_c21190).
7. Succinyl-CoA <=> Succinate. ATP + Succinate + CoA <=> ADP + Orthophosphate + Succinyl-CoA (R00405, EC 6.2.1.5). Catalysed by succinyl-CoA synthetase alpha subunit: sucD (Maq22A_c11310); succinyl-CoA synthetase beta subunit: sucC (Maq22A_c11315).
8. Succinate <=> Fumarate. Quinone + Succinate <=> Hydroquinone + Fumarate (R02164, EC 1.3.5.1). Catalysed by succinate dehydrogenase flavoprotein subunit: sdhA (Maq22A_c24165); succinate dehydrogenase iron-sulfur subunit: sdhB (Maq22A_c24180); succinate dehydrogenase cytochrome b subunit: sdhC (Maq22A_c24155); succinate dehydrogenase membrane anchor subunit: sdhD (Maq22A_c24160).
9. Fumarate <=> (S)-Malate. (S)-Malate <=> Fumarate + H2O (R01082, EC 4.2.1.2). Catalysed by fumarate hydratase, class I: ttdA (Maq22A_c12695); fumarate hydratase, class II: fumC (Maq22A_1p37295), fumC (Maq22A_2p40740).
10. (S)-Malate => Oxaloacetate. (S)-Malate + NAD+ <=> Oxaloacetate + NADH + H+ (R00342, EC 1.1.1.37). Catalysed by malate dehydrogenase: mdh (Maq22A_c11320). Alternatively: (S)-Malate + Quinone <=> Oxaloacetate + Hydroquinone (R00361, EC 1.1.5.4). Catalysed by malate dehydrogenase (quinone): Maq22A_1p30035.

Pyruvate oxidation, pyruvate => acetyl-CoA (module M00307, complete in this genome)
1. Pyruvate + Thiamin diphosphate => 2-(alpha-Hydroxyethyl)thiamine diphosphate. Pyruvate + Thiamin diphosphate <=> 2-(alpha-Hydroxyethyl)thiamine diphosphate + CO2 (R00014, EC 1.2.4.1). Catalysed by pyruvate dehydrogenase E1 component subunit alpha: acoA (Maq22A_c17000); pyruvate dehydrogenase E1 component subunit beta: acoB (Maq22A_c16995); pyruvate dehydrogenase E1 component: aceE (Maq22A_c00520), aceE (Maq22A_c13030).
2. 2-(alpha-Hydroxyethyl)thiamine diphosphate + Enzyme N6-(lipoyl)lysine <=> [Dihydrolipoyllysine-residue acetyltransferase] S-acetyldihydrolipoyllysine + Thiamin diphosphate (R03270, EC 1.2.4.1). Catalysed by pyruvate dehydrogenase E1 component subunit alpha: acoA; pyruvate dehydrogenase E1 component subunit beta: acoB; pyruvate dehydrogenase E1 component: aceE.
3. [Dihydrolipoyllysine-residue acetyltransferase] S-acetyldihydrolipoyllysine <=> Acetyl-CoA + Enzyme N6-(dihydrolipoyl)lysine. Acetyl-CoA + Enzyme N6-(dihydrolipoyl)lysine <=> CoA + [Dihydrolipoyllysine-residue acetyltransferase] S-acetyldihydrolipoyllysine (R02569, EC 2.3.1.12). Catalysed by pyruvate dehydrogenase E2 component (dihydrolipoyllysine-residue acetyltransferase): aceF (Maq22A_c13025), aceF (Maq22A_c16980).
- Alternative to steps 1-3: Pyruvate => Acetyl-CoA. Pyruvate + CoA + NAD+ <=> Acetyl-CoA + CO2 + NADH + H+ (R00209, EC 1.2.1.104). Catalysed by pyruvate dehydrogenase E1 component subunit alpha: acoA; pyruvate dehydrogenase E1 component subunit beta: acoB; pyruvate dehydrogenase E1 component: aceE; dihydrolipoyl dehydrogenase: lpd; pyruvate dehydrogenase E2 component (dihydrolipoyllysine-residue acetyltransferase): aceF.
4. Enzyme N6-(dihydrolipoyl)lysine <=> Enzyme N6-(lipoyl)lysine. Reaction R07618 (lpd), as in step 6 of module M00009.

Further reactions
- Oxaloacetate => Phosphoenolpyruvate. ATP + Oxaloacetate <=> ADP + Phosphoenolpyruvate + CO2 (R00341, EC 4.1.1.49). Catalysed by phosphoenolpyruvate carboxykinase (ATP): pckA (Maq22A_c03115).

Modules complete in this genome
- Citrate cycle, first carbon oxidation, oxaloacetate => 2-oxoglutarate (M00010)
- Citrate cycle, second carbon oxidation, 2-oxoglutarate => oxaloacetate (M00011)
- Gluconeogenesis, oxaloacetate => fructose-6P (M00003)
- Citrate cycle (TCA cycle, Krebs cycle) (M00009)
- Pyruvate oxidation, pyruvate => acetyl-CoA (M00307)
